Pathway: Amino sugar and nucleotide sugar metabolism - Thalassotalea sp. HSM 43
KEGG pathway tht00520
Organism: Thalassotalea sp. HSM 43 (Prokaryotes > Bacteria > other Gammaproteobacteria > Thalassotalea)
Projected from a reference pathway through KEGG orthologs, so not all of it need apply to this organism.
Class: Metabolism > Glycan biosynthesis and metabolism

UDP-MurNAc biosynthesis, Fru-6P => UDP-MurNAc (module M00995, complete in this genome):
(1) D-Fructose 6-phosphate => D-Glucosamine 6-phosphate. L-Glutamine + D-Fructose 6-phosphate <=> L-Glutamate + D-Glucosamine 6-phosphate (R00768, EC 2.6.1.16). Catalysed by glutamine---fructose-6-phosphate transaminase (isomerizing): glmS (E2K93_07710), E2K93_13995.
(2) D-Glucosamine 6-phosphate <=> alpha-D-Glucosamine 1-phosphate. alpha-D-Glucosamine 1-phosphate <=> D-Glucosamine 6-phosphate (R02060, EC 5.4.2.10). Catalysed by phosphoglucosamine mutase: glmM (E2K93_00520).
(3) alpha-D-Glucosamine 1-phosphate => N-Acetyl-alpha-D-glucosamine 1-phosphate. Acetyl-CoA + alpha-D-Glucosamine 1-phosphate <=> CoA + N-Acetyl-alpha-D-glucosamine 1-phosphate (R05332, EC 2.3.1.157). Catalysed by bifunctional UDP-N-acetylglucosamine pyrophosphorylase / glucosamine-1-phosphate N-acetyltransferase: glmU (E2K93_08300).
(4) N-Acetyl-alpha-D-glucosamine 1-phosphate => UDP-N-acetyl-alpha-D-glucosamine. UTP + N-Acetyl-alpha-D-glucosamine 1-phosphate <=> Diphosphate + UDP-N-acetyl-alpha-D-glucosamine (R00416, EC 2.7.7.23). Catalysed by bifunctional UDP-N-acetylglucosamine pyrophosphorylase / glucosamine-1-phosphate N-acetyltransferase: glmU.
(5) UDP-N-acetyl-alpha-D-glucosamine => UDP-N-acetyl-3-(1-carboxyvinyl)-D-glucosamine. Phosphoenolpyruvate + UDP-N-acetyl-alpha-D-glucosamine <=> UDP-N-acetyl-3-(1-carboxyvinyl)-D-glucosamine + Orthophosphate (R00660, EC 2.5.1.7). Catalysed by UDP-N-acetylglucosamine 1-carboxyvinyltransferase: murA (E2K93_10515).
(6) UDP-N-acetyl-3-(1-carboxyvinyl)-D-glucosamine => UDP-N-acetylmuramate. UDP-N-acetylmuramate + NAD+ <=> UDP-N-acetyl-3-(1-carboxyvinyl)-D-glucosamine + NADH + H+ (R03191, EC 1.3.1.98). Catalysed by UDP-N-acetylmuramate dehydrogenase: murB (E2K93_06215). Alternatively: UDP-N-acetylmuramate + NADP+ <=> UDP-N-acetyl-3-(1-carboxyvinyl)-D-glucosamine + NADPH + H+ (R03192, EC 1.3.1.98). Catalysed by UDP-N-acetylmuramate dehydrogenase: murB.

UDP-MurNAc biosynthesis, anhMurNAc => UDP-MurNAc (module M00996, complete in this genome):
(1) 1,6-Anhydro-N-acetyl-beta-muramate => N-Acetylmuramic acid 6-phosphate. ATP + 1,6-Anhydro-N-acetyl-beta-muramate + H2O <=> ADP + N-Acetylmuramic acid 6-phosphate (R12755, EC 2.7.1.170). Catalysed by anhydro-N-acetylmuramic acid kinase: E2K93_11310.
(2) N-Acetylmuramic acid 6-phosphate => N-Acetylmuramate. N-Acetylmuramic acid 6-phosphate + H2O <=> N-Acetylmuramate + Orthophosphate (R11785, EC 3.1.3.105). Catalysed by N-acetyl-D-muramate 6-phosphate phosphatase: E2K93_15885.
(3) N-Acetylmuramate => N-Acetylmuramic acid alpha-1-phosphate. N-Acetylmuramate + ATP <=> N-Acetylmuramic acid alpha-1-phosphate + ADP (R11024, EC 2.7.1.221). Catalysed by N-acetylmuramate 1-kinase: E2K93_10980.
(4) N-Acetylmuramic acid alpha-1-phosphate => UDP-N-acetylmuramate. N-Acetylmuramic acid alpha-1-phosphate + UTP <=> UDP-N-acetylmuramate + Diphosphate (R11025, EC 2.7.7.99). Catalysed by N-acetyl-alpha-D-muramate 1-phosphate uridylyltransferase: E2K93_10985.

UDP-Glc biosynthesis, Glc => UDP-Glc (module M00549, complete in this genome):
(1) alpha-D-Glucose => alpha-D-Glucose 6-phosphate. ATP + alpha-D-Glucose <=> ADP + alpha-D-Glucose 6-phosphate (R01786, EC 2.7.1.2). Catalysed by glucokinase: E2K93_17580.
(2) alpha-D-Glucose 6-phosphate <=> D-Glucose 1-phosphate. D-Glucose 1-phosphate <=> alpha-D-Glucose 6-phosphate (R00959, EC 5.4.2.2). Catalysed by phosphoglucomutase: E2K93_15345.
(3) D-Glucose 1-phosphate <=> UDP-glucose. UTP + D-Glucose 1-phosphate <=> Diphosphate + UDP-glucose (R00289, EC 2.7.7.9). Catalysed by UTP--glucose-1-phosphate uridylyltransferase: galU (E2K93_03690), galU (E2K93_01360).

UDP-Gal biosynthesis, Gal => UDP-Gal (module M00554, complete in this genome):
(1) alpha-D-Galactose => alpha-D-Galactose 1-phosphate. ATP + alpha-D-Galactose <=> ADP + alpha-D-Galactose 1-phosphate (R01092, EC 2.7.1.6). Catalysed by galactokinase: galK (E2K93_07650).
(2) alpha-D-Galactose 1-phosphate <=> UDP-alpha-D-galactose. UDP-glucose + alpha-D-Galactose 1-phosphate <=> D-Glucose 1-phosphate + UDP-alpha-D-galactose (R00955, EC 2.7.7.12). Catalysed by UDPglucose--hexose-1-phosphate uridylyltransferase: E2K93_07645.

UDP-GlcA/GalA biosynthesis, UDP-Glc => UDP-GlcA => UDP-GalA (module M00999, complete in this genome):
(1) UDP-glucose => UDP-glucuronate. UDP-glucose + H2O + 2 NAD+ <=> UDP-glucuronate + 2 NADH + 2 H+ (R00286, EC 1.1.1.22). Catalysed by UDPglucose 6-dehydrogenase: E2K93_03715, E2K93_01480.
(2) UDP-glucuronate <=> UDP-D-galacturonate (R01385, EC 5.1.3.6). Catalysed by UDP-glucuronate 4-epimerase: E2K93_04590.

Further reactions:
UDP-glucose <=> UDP-alpha-D-galactose (R00291, EC 5.1.3.2). Catalysed by UDP-glucose 4-epimerase: galE (E2K93_07640), galE (E2K93_02700).
UDP-N-acetyl-alpha-D-glucosamine <=> UDP-N-acetyl-D-galactosamine (R00418, EC 5.1.3.7). Catalysed by UDP-N-acetylglucosamine/UDP-N-acetyl-alpha-D-glucosaminouronate 4-epimerase: tviC (E2K93_01385).
UDP-N-acetyl-alpha-D-glucosamine <=> UDP-N-acetyl-D-mannosamine (R00420, EC 5.1.3.14). Catalysed by UDP-N-acetylglucosamine 2-epimerase (non-hydrolysing): E2K93_02740.
N-Acetyl-D-glucosamine 6-phosphate => D-Glucosamine 6-phosphate. N-Acetyl-D-glucosamine 6-phosphate + H2O <=> D-Glucosamine 6-phosphate + Acetate (R02059, EC 3.5.1.25). Catalysed by N-acetylglucosamine-6-phosphate deacetylase: nagA (E2K93_14000).
N-Acetyl-D-glucosamine => N-Acetyl-alpha-D-glucosamine 1-phosphate. N-Acetyl-D-glucosamine + ATP <=> N-Acetyl-alpha-D-glucosamine 1-phosphate + ADP (R08968, EC 2.7.1.162, 2.7.1.-). Catalysed by N-acetylmuramate 1-kinase: E2K93_10980.
D-Glucosamine => D-Glucosamine 6-phosphate. ATP + D-Glucosamine <=> ADP + D-Glucosamine 6-phosphate (R01961, EC 2.7.1.8). Catalysed by glucosamine kinase: E2K93_13990.
Chitobiose => N-Acetyl-D-glucosamine. Chitobiose + H2O <=> 2 N-Acetyl-D-glucosamine (R00022, EC 3.2.1.52). Catalysed by beta-N-acetylhexosaminidase: nagZ (E2K93_01050); hexosaminidase: E2K93_13985.
alpha-D-Glucose 6-phosphate <=> beta-D-Fructose 6-phosphate (R02740, EC 5.3.1.9). Catalysed by glucose-6-phosphate isomerase: E2K93_10660.
alpha-D-Glucose 6-phosphate <=> D-Fructose 6-phosphate (R13199, EC 5.3.1.9). Catalysed by glucose-6-phosphate isomerase: E2K93_10660.
D-Glucose 1-phosphate <=> ADP-glucose. ATP + D-Glucose 1-phosphate <=> Diphosphate + ADP-glucose (R00948, EC 2.7.7.27). Catalysed by glucose-1-phosphate adenylyltransferase: glgC (E2K93_04280).
Arabinan => L-Arabinose. Arabinan + H2O <=> Arabinan + L-Arabinose (R01762, EC 3.2.1.55). Catalysed by alpha-L-arabinofuranosidase: E2K93_07565.

Other genes on the map:
wecC (E2K93_02735): UDP-N-acetyl-D-mannosamine dehydrogenase [K02472; EC 1.1.1.336]
E2K93_01565: hypothetical protein [K13018; EC 2.3.1.201]
tviB (E2K93_01390): Vi polysaccharide biosynthesis UDP-N-acetylglucosamine C-6 dehydrogenase TviB [K02474; EC 1.1.1.136, 1.1.1.-]

Modules complete in this genome:
UDP-Glc biosynthesis, Glc => UDP-Glc (M00549)
UDP-Gal biosynthesis, Gal => UDP-Gal (M00554)
UDP-GlcNAc biosynthesis, prokaryotes, Fru-6P => UDP-GlcNAc (M00909)
UDP-MurNAc biosynthesis, Fru-6P => UDP-MurNAc (M00995)
UDP-GlcA/GalA biosynthesis, UDP-Glc => UDP-GlcA => UDP-GalA (M00999)
UDP-MurNAc biosynthesis, anhMurNAc => UDP-MurNAc (M00996)
